Phosphatidylinositol phosphate biosynthesis in Struthio camelus australis

Class: Phospholipid metabolism. Proteins placed by automatic annotation (unreviewed entries).

Member: phosphatidylinositol-4,5-bisphosphate 3-kinase (EC 2.7.1.153). Genes: N308_11711 (A0A093HTB6)
  a 1,2-diacyl-sn-glycero-3-phospho-(1D-myo-inositol-4,5-bisphosphate) + ATP = a 1,2-diacyl-sn-glycero-3-phospho-(1D-myo-inositol-3,4,5-trisphosphate) + ADP + H(+) [RHEA:21292]
Member: phosphatidylinositol-4,5-bisphosphate 3-kinase (EC 2.7.1.153); non-specific serine/threonine protein kinase (EC 2.7.11.1); phosphatidylinositol 3-kinase (EC 2.7.1.137); phosphatidylinositol-4-phosphate 3-kinase (EC 2.7.1.154). Genes: N308_10095 (A0A093HBH5)
  a 1,2-diacyl-sn-glycero-3-phospho-(1D-myo-inositol-4,5-bisphosphate) + ATP = a 1,2-diacyl-sn-glycero-3-phospho-(1D-myo-inositol-3,4,5-trisphosphate) + ADP + H(+) [RHEA:21292]
  L-seryl-[protein] + ATP = O-phospho-L-seryl-[protein] + ADP + H(+) [RHEA:17989]
  a 1,2-diacyl-sn-glycero-3-phospho-(1D-myo-inositol) + ATP = a 1,2-diacyl-sn-glycero-3-phospho-(1D-myo-inositol-3-phosphate) + ADP + H(+) [RHEA:12709]
  a 1,2-diacyl-sn-glycero-3-phospho-(1D-myo-inositol 4-phosphate) + ATP = a 1,2-diacyl-sn-glycero-3-phospho-(1D-myo-inositol-3,4-bisphosphate) + ADP + H(+) [RHEA:18373]
Member: phosphatidylinositol-4,5-bisphosphate 3-kinase (EC 2.7.1.153); non-specific serine/threonine protein kinase (EC 2.7.11.1). Genes: N308_10886 (A0A093HGP8)
  a 1,2-diacyl-sn-glycero-3-phospho-(1D-myo-inositol-4,5-bisphosphate) + ATP = a 1,2-diacyl-sn-glycero-3-phospho-(1D-myo-inositol-3,4,5-trisphosphate) + ADP + H(+) [RHEA:21292]
  L-seryl-[protein] + ATP = O-phospho-L-seryl-[protein] + ADP + H(+) [RHEA:17989]
  1-octadecanoyl-2-(5Z,8Z,11Z,14Z)-eicosatetraenoyl-sn-glycero-3-phospho-1D-myo-inositol 4,5-bisphosphate + ATP = 1-octadecanoyl-2-(5Z,8Z,11Z,14Z-eicosatetraenoyl)-sn-glycero-3-phospho-(1D-myo-inositol 3,4,5-triphosphate) + ADP + H(+) [RHEA:43396]
